Organism: Cohnella pontilimi. Proteins placed by automatic annotation (unreviewed entries).

Member: molybdopterin molybdotransferase (EC 2.10.1.1). Genes: E5161_07690 (A0A4U0FCT9), E5161_06565 (A0A4U0FJ89)
  adenylyl-molybdopterin + molybdate = Mo-molybdopterin + AMP + H(+) [RHEA:35047]
Member: GTP 3',8-cyclase (EC 4.1.99.22). Genes: moaA (E5161_13955, A0A4U0FAE6)
  GTP + AH2 + S-adenosyl-L-methionine = (8S)-3',8-cyclo-7,8-dihydroguanosine 5'-triphosphate + 5'-deoxyadenosine + L-methionine + A + H(+) [RHEA:49576]
Member: cyclic pyranopterin monophosphate synthase (EC 4.6.1.17). Genes: moaC (E5161_07700, A0A4U0FDC5)
  (8S)-3',8-cyclo-7,8-dihydroguanosine 5'-triphosphate = cyclic pyranopterin phosphate + diphosphate [RHEA:49580]
Other members. Genes: E5161_14660 (A0A4U0FA08), E5161_07695 (A0A4U0FD87)

Pathway: molybdopterin biosynthesis (cofactor biosynthesis) in Cohnella pontilimi.
